A KEGG organism pathway
Organism: Halothiobacillus diazotrophicus (Prokaryotes > Bacteria > other Gammaproteobacteria > Halothiobacillus)
The steps and any description are KEGG's general ones. This genome's genes are matched to them by orthology.

## Reactions
* 3-Hydroxyanthranilate => Cinnavalininate. 2 3-Hydroxyanthranilate + 4 Oxygen <=> Cinnavalininate + 2 Superoxide + 2 Hydrogen peroxide + 2 H+ (R02670, EC 1.11.1.21). Catalysed by catalase-peroxidase: A9404_03575.
* (Indol-3-yl)acetamide => Indole-3-acetate. (Indol-3-yl)acetamide + H2O <=> Indole-3-acetate + Ammonia (R03096, EC 3.5.1.4). Catalysed by amidase: amiE (A9404_04845).
* 3-Hydroxykynurenamine => 4,8-Dihydroxyquinoline. 3-Hydroxykynurenamine + Oxygen <=> 4,8-Dihydroxyquinoline + Ammonia + Hydrogen peroxide (R04907, EC 1.4.3.4). Catalysed by monoamine oxidase: A9404_01435.
* 2-Oxoadipate => Glutaryl-CoA. 2-Oxoadipate + CoA + NAD+ <=> Glutaryl-CoA + CO2 + NADH + H+ (R01933, EC 1.2.1.-). Catalysed by dihydrolipoyl dehydrogenase: A9404_03280.
* 5-Hydroxykynurenamine => 4,6-Dihydroxyquinoline. 5-Hydroxykynurenamine + H2O + Oxygen <=> 4,6-Dihydroxyquinoline + Ammonia + Hydrogen peroxide + H2O (R04908, EC 1.4.3.4). Catalysed by monoamine oxidase: A9404_01435.
* Serotonin => 5-Hydroxyindoleacetaldehyde. Serotonin + H2O + Oxygen <=> 5-Hydroxyindoleacetaldehyde + Ammonia + Hydrogen peroxide (R02908, EC 1.4.3.4). Catalysed by monoamine oxidase: A9404_01435.
* Tryptamine => Indole-3-acetaldehyde. Tryptamine + H2O + Oxygen <=> Indole-3-acetaldehyde + Ammonia + Hydrogen peroxide (R02173, EC 1.4.3.4). Catalysed by monoamine oxidase: A9404_01435.

The pathway described above: Tryptophan metabolism - Halothiobacillus diazotrophicus
KEGG pathway haz00380
Class: Metabolism > Amino acid metabolism
